One subsystem of EMBL GEMs Anaerophaga thermohalophila DSM 12881, a genome-scale metabolic model of Anaerophaga thermohalophila DSM 12881: 6 reactions and 3 genes.
The model file names no subsystems; reactions are grouped by the subsystem or pathway that their identifiers have in BiGG, VMH, KEGG or MetaCyc, so a group may be only a fragment of its pathway.

1. Lysine oxygenase, EC 1.13.12.2
   L-Lysine + O2 -> CO2 + H+ + H2O + 5-Aminopentanamide  (cytosol)

2. APENTAMAH, EC 3.5.1.30
   H2O + 5-Aminopentanamide -> 5-Aminopentanoate + Ammonia  (cytosol)
   Genes: WP_010421050.1

3. 5-aminopentanoate:2-oxoglutarate aminotransferase, EC 2.6.1.48
   2-Oxoglutarate + 5-Aminopentanoate <-> L-Glutamate + 5-Oxopentanoate  (cytosol)

4. Glutarate-semialdehyde:NAD+ oxidoreductase, EC 1.2.1.20
   H2O + NAD+ + 5-Oxopentanoate -> 2 H+ + NADH + Glutarate  (cytosol)
   Genes: WP_010423634.1

5. Glutaryl-CoA synthetase, EC 6.2.1.6
   ATP + CoA + Glutarate -> ADP + Phosphate + Glutaryl-CoA  (cytosol)
   Genes: WP_010420846.1

6. Glutaryl-CoA dehydrogenase (citosol), EC 1.3.99.7
   FAD + H+ + Glutaryl-CoA -> Crotonoyl-CoA + CO2 + FADH2  (cytosol)

Genes: WP_010421050.1, WP_010420846.1, WP_010423634.1

Subsystem: Lysine metabolism